Acarbose and validamycin biosynthesis - Fimbriimonas ginsengisoli
KEGG pathway fgi00525
Organism: Fimbriimonas ginsengisoli (Prokaryotes > Bacteria > Armatimonadota > Fimbriimonas)
Genes are placed on KEGG's reference pathway by orthology. The organism may not use every step.
Class: Metabolism > Biosynthesis of other secondary metabolites

Reactions:
- D-Glucose 1-phosphate => dTDP-glucose. dTTP + D-Glucose 1-phosphate <=> Diphosphate + dTDP-glucose (R02328, EC 2.7.7.24). Catalysed by glucose-1-phosphate thymidylyltransferase: OP10G_2699, OP10G_0791.
- dTDP-glucose => dTDP-4-oxo-6-deoxy-D-glucose. dTDP-glucose <=> dTDP-4-oxo-6-deoxy-D-glucose + H2O (R06513, EC 4.2.1.46). Catalysed by dTDP-glucose 4,6-dehydratase: OP10G_2698, OP10G_0958.
